One subsystem of Path2Models BMID000000140659, a genome-scale metabolic model of Ruegeria sp. (strain TM1040): 15 reactions and 38 genes.
The model assigns no subsystems; reactions are grouped by the KEGG pathway of their KEGG reaction, so a group may be only a fragment of its pathway. Arrows are two-way because the pipeline did not curate directions.

reaction | equation | compartment | EC | gene rule | PMID
(S)-3-Hydroxybutanoyl-CoA hydro-lyase | H2O + crotonoyl-CoA(4-) ⇌ (S)-3-hydroxybutanoyl-CoA(4-) | intracellular | 4.2.1.-, 4.2.1.116, 4.2.1.17, 4.2.1.55 | TM1040_1562 or TM1040_3030 or MetaCyc_GHCT_447_MONOMER or MetaCyc_GHCT_1120_MONOMER or MetaCyc_GHCT_1235_MONOMER or MetaCyc_GHCT_1460_MONOMER or MetaCyc_GHCT_2681_MONOMER | -
(S)-3-Hydroxybutanoyl-CoA:NAD+ oxidoreductase | H(+) + NADH(2-) + acetoacetyl-CoA(4-) ⇌ (S)-3-hydroxybutanoyl-CoA(4-) + NAD(+) | intracellular | 1.1.1.157, 1.1.1.211, 1.1.1.35 | TM1040_0360 or TM1040_1562 or TM1040_2424 | -
N6-(L-1,3-Dicarboxypropyl)-L-lysine:NAD+ oxidoreductase (L-lysine-forming) | H2O + L-saccharopine + NAD(+) ⇌ H(+) + NADH(2-) + 2-oxoglutarate + L-lysinium(1+) | intracellular | 1.5.1.7 | TM1040_0107 or MetaCyc_GHCT_107_MONOMER | -
4-Trimethylammoniobutanoate,2-oxoglutarate:oxygen oxidoreductase (3-hydroxylating) | CO(2) + succinate(2-) + carnitine ⇌ 2-oxoglutarate + dioxygen + 4-(trimethylammonio)butanoate | intracellular | 1.14.11.1 | TM1040_0052 or TM1040_0333 or TM1040_2006 | -
4-Trimethylammoniobutanal:NAD+ 1-oxidoreductase | H2O + NAD(+) + 4-trimethylammoniobutanal ⇌ 2 H(+) + NADH(2-) + 4-(trimethylammonio)butanoate | intracellular | 1.2.1.3, 1.2.1.47 | TM1040_0074 or TM1040_0096 or TM1040_2655 or TM1040_3321 or TM1040_3381 or TM1040_3621 | -
Butanoyl-CoA:(acceptor) 2,3-oxidoreductase | H(+) + NADH(2-) + crotonoyl-CoA(4-) ⇌ butanoyl-CoA + NAD(+) | intracellular | 1.3.1.44, 1.3.8.1, 1.3.99.2 | TM1040_2796 or TM1040_2239 or MetaCyc_GHCT_3156_MONOMER | -
butanoyl-CoA:NADP+ 2,3-oxidoreductase | H(+) + crotonoyl-CoA(4-) + NADPH ⇌ butanoyl-CoA + NADP(+) | intracellular | 1.3.1.86 | MetaCyc_GHCT_2842_MONOMER | -
N6-(L-1,3-Dicarboxypropyl)-L-lysine:NADP+ oxidoreductase | H2O + L-saccharopine + NADP(+) ⇌ H(+) + allysine zwitterion + NADPH + L-glutamate | intracellular | 1.5.1.10, 1.5.1.9 | TM1040_0106 or MetaCyc_GHCT_106_MONOMER | -
N6-(L-1,3-Dicarboxypropyl)-L-lysine:NAD+ oxidoreductase | H2O + L-saccharopine + NAD(+) ⇌ H(+) + NADH(2-) + allysine zwitterion + L-glutamate | intracellular | 1.5.1.9 | TM1040_0106 or MetaCyc_GHCT_3691_MONOMER or MetaCyc_GHCT_2701_MONOMER | -
N6-(L-1,3-Dicarboxypropyl)-L-lysine:NADP+ oxidoreductase (L-lysine-forming) | H2O + L-saccharopine + NADP(+) ⇌ H(+) + 2-oxoglutarate + NADPH + L-lysinium(1+) | intracellular | 1.5.1.7, 1.5.1.8 | TM1040_0107 | -
Acetyl-CoA:acetyl-CoA C-acetyltransferase | CoA + acetoacetyl-CoA(4-) ⇌ 2 acetyl-CoA(4-) | intracellular | 2.3.1.16, 2.3.1.9 | TM1040_0067 or TM1040_1561 or TM1040_2790 or TM1040_3026 or TM1040_3272 or TM1040_3735 | -
D-Lysine:2-oxocarboxylate aminotransferase | a 2-oxocarboxylate + D-lysinium(1+) ⇌ a D-amino acid + 6-amino-2-oxohexanoic acid zwitterion | intracellular | 2.6.1.21 | TM1040_3168 | -
2-Oxoadipate:lipoamde 2-oxidoreductase(decarboxylating and acceptor-succinylating) | 2 H(+) + 2-oxoadipate(2-) + Enzyme N6-(lipoyl)lysine ⇌ CO(2) + [Dihydrolipoyllysine-residue succinyltransferase] S-glutaryldihydrolipoyllysine | intracellular | 1.2.4.2 | TM1040_3511 | -
Glutaryl-CoA:dihydrolipoamide S-succinyltransferase | dihydrolipoylprotein + glutaryl-CoA(5-) ⇌ CoA + [Dihydrolipoyllysine-residue succinyltransferase] S-glutaryldihydrolipoyllysine | intracellular | 2.3.1.61 | TM1040_3510 | -
Glutaryl-CoA:(acceptor) 2,3-oxidoreductase (decarboxylating) | CO(2) + crotonoyl-CoA(4-) + a reduced electron-transfer flavoprotein ⇌ Electron-transferring flavoprotein + glutaryl-CoA(5-) | intracellular | 1.3.8.6, 1.3.99.7 | TM1040_1255 | -

Genes: TM1040_0360, TM1040_1562, TM1040_2424, TM1040_3030, MetaCyc_GHCT_447_MONOMER, MetaCyc_GHCT_1120_MONOMER, MetaCyc_GHCT_1235_MONOMER, MetaCyc_GHCT_1460_MONOMER, MetaCyc_GHCT_2681_MONOMER, TM1040_0067, TM1040_1561, TM1040_2790, TM1040_3026, TM1040_3272, TM1040_3735, TM1040_0107, MetaCyc_GHCT_107_MONOMER, TM1040_0106, MetaCyc_GHCT_106_MONOMER, TM1040_3168, TM1040_0052, TM1040_0333, TM1040_2006, TM1040_3511, TM1040_1255, TM1040_0074, TM1040_0096, TM1040_2655, TM1040_3321, TM1040_3381, TM1040_3621, TM1040_3510, TM1040_2796, TM1040_2239, MetaCyc_GHCT_3156_MONOMER, MetaCyc_GHCT_3691_MONOMER, MetaCyc_GHCT_2701_MONOMER, MetaCyc_GHCT_2842_MONOMER

Subsystem: Lysine degradation